ω-hydroxylation of caprate and laurate

Organism: Zea mays Ky21
Source: MaizeGDB_E2P2_Ky21 E2P2 pathway table (computationally predicted pathway/genome database)

Identifier: PWY-6465
Pathway class: Unusual Fatty Acid Biosynthesis
Evidence in the reference record: computational

Summary (from the reference record of this pathway):
Plant membranes have a large component of fatty acids, which help in controlling the permeability of the membrane to solutes moving in and out of cells. A number of cytochrome P450 enzymes participate in fatty acid biosynthesis. Similar to mammalian fatty acid biosynthetic enzymes, plants also posses ω-fatty acid hydroxylases. In A thaliana, a ω-fatty acid hydroxylase which catalyzes the ω-hydroxylation of saturated and unsaturated fatty acids [PMID 18544608]. Omega fatty acids are postulated to play major roles in plant development and plant defense. In Petunia x hybrida the characterization of diverse fatty acids in the flower development stages and the enzymes catalyzing them indicate a significant role in stigma-pollen recognition [PMID 10664841]. Hydroxylated fatty acids are components of cutin and suberin and play a protective role and deflecting microbial attack.

Steps:
1. decanoyl-CoA + H2O => H+ + decanoate + coenzyme A (EC 3.1.2.2; RXN-9628)
   enzyme: palmitoyl-CoA hydrolase, encoded by Zm00031ab106980, Zm00031ab150700, Zm00031ab282420, Zm00031ab447070

Genes (4): Zm00031ab106980, Zm00031ab150700, Zm00031ab282420, Zm00031ab447070
